Organism: Setaria italica
Source: MapMan bin assignment (PLAZA 5.0)

Genes assigned to this bin (1):
- Seita.2G217800

MapMan bin: Photosynthesis > photophosphorylation > photosystem I > LHC-I complex > component LHCa6
Identifier: 1.1.4.1.6
Parent bin: Photosynthesis > photophosphorylation > photosystem I > LHC-I complex
